One subsystem of EMBL GEMs Neptunomonas japonica DSM 18939, a genome-scale metabolic model of Neptunomonas japonica DSM 18939: 7 reactions and 8 genes.
The model file names no subsystems; reactions are grouped by the subsystem or pathway that their identifiers have in BiGG, VMH, KEGG or MetaCyc, so a group may be only a fragment of its pathway.

1. Allantoinase, EC 3.5.2.5
   Allantoin + H2O => Allantoate + H+  (cytosol)
   Genes: WP_028470459.1

2. GLYCL 2, EC 2.1.2.10
   CO2 + 5,10-Methylenetetrahydrofolate + Nicotinamide adenine dinucleotide - reduced + Ammonium => Glycine + Nicotinamide adenine dinucleotide + 5,6,7,8-Tetrahydrofolate  (cytosol)
   Genes: WP_028470545.1 or WP_028471421.1

3. Nitric oxide dioxygenase, EC 1.14.12.17
   Nicotinamide adenine dinucleotide - reduced + 2 Nitric oxide + 2 O2 => H+ + Nicotinamide adenine dinucleotide + 2 Nitrate  (cytosol)
   Genes: WP_084629011.1

4. Ferredoxin-nitrate reductase, EC 1.7.7.2
   2 H+ + Nitrate + 2 Reduced ferredoxin => H2O + Nitrite + 2 Oxidized ferredoxin  (cytosol)
   Genes: WP_028470653.1

5. Nitric oxide dioxygenase, EC 1.14.12.17
   Nicotinamide adenine dinucleotide phosphate - reduced + 2 Nitric oxide + 2 O2 => H+ + Nicotinamide adenine dinucleotide phosphate + 2 Nitrate  (cytosol)
   Genes: WP_084629011.1

6. Nitric Oxide reductase (cytochrome b) periplasmic
   Menaquinol 8 [cytosol] + 2 Nitric oxide [periplasm] => Menaquinone 8 [cytosol] + H2O [periplasm] + Nitrous oxide [periplasm]
   Genes: WP_084629098.1

7. Ureidoglycolate hydrolase, EC 3.5.3.19
   2 H+ + H2O + (-)-Ureidoglycolate => CO2 + Glyoxylate + 2 Ammonium  (cytosol)
   Genes: WP_028470062.1 or WP_028470456.1

Genes: WP_028470459.1, WP_028470545.1, WP_028471421.1, WP_028470653.1, WP_084629011.1, WP_084629098.1, WP_028470062.1, WP_028470456.1

Subsystem: Nitrogen metabolism